L-arginine degradation via AST pathway in Parvularcula dongshanensis

Class: Amino-acid degradation. Proteins placed by automatic annotation (unreviewed entries).

Sub-pathway: L-glutamate and succinate from L-arginine
Step 2 of 5: N-succinylarginine dihydrolase (EC 3.5.3.23). Genes: astB (GGQ59_000175, A0A840HZZ6)
  N(2)-succinyl-L-arginine + 2 H2O + 2 H(+) = N(2)-succinyl-L-ornithine + 2 NH4(+) + CO2 [RHEA:19533]
